Organism: Kitasatospora griseola. Proteins placed by automatic annotation (unreviewed entries).

Sub-pathway: 7,8-diaminononanoate from 8-amino-7-oxononanoate (SAM route)
Step 1 of 1: adenosylmethionine--8-amino-7-oxononanoate transaminase (EC 2.6.1.62). Genes: bioA (TR51_17250, A0A0D0PSS1)
  (8S)-8-amino-7-oxononanoate + S-adenosyl-L-methionine = S-adenosyl-4-methylsulfanyl-2-oxobutanoate + (7R,8S)-7,8-diammoniononanoate [RHEA:16861]

Sub-pathway: biotin from 7,8-diaminononanoate
Step 1 of 2: dethiobiotin synthase (EC 6.3.3.3). Genes: bioD (TR51_17245, A0A0D0Q3Q3)
  (7R,8S)-7,8-diammoniononanoate + CO2 + ATP = (4R,5S)-dethiobiotin + ADP + phosphate + 3 H(+) [RHEA:15805]
Step 2 of 2: biotin synthase (EC 2.8.1.6). Genes: bioB (TR51_17255, A0A0D0NBF6)
  (4R,5S)-dethiobiotin + (sulfur carrier)-SH + 2 reduced [2Fe-2S]-[ferredoxin] + 2 S-adenosyl-L-methionine = (sulfur carrier)-H + biotin + 2 5'-deoxyadenosine + 2 L-methionine + 2 oxidized [2Fe-2S]-[ferredoxin] [RHEA:22060]

Pathway: biotin biosynthesis (cofactor biosynthesis) in Kitasatospora griseola.
